# autosomal recessive intellectual developmental disorder 6

Organism: Mus musculus
Source: Rat Genome Database disease ontology annotations
Evidence codes: ISO sequence orthology

An autosomal recessive intellectual developmental disorder that has material basis in homozygous mutation in the ionotropic glutamate receptor-6 gene (GRIK2) on chromosome 6q16.

Genes annotated directly (1):
- Grik2 (glutamate receptor, ionotropic, kainate 2 (beta 2)): ISO from CTD; ISO from ClinVar; ISO from OMIM

Identifier: DOID:0081182
Synonyms: INTELLECTUAL DISABILITY, AUTOSOMAL RECESSIVE 6; Mental Retardation, Autosomal Recessive 6; MRT6
Parent terms: is a autosomal recessive intellectual developmental disorder
